Organism: Ricinus communis
Source: CastorbeanCyc enzyme list, placed on PMN pathways by enzyme name (computationally predicted pathway/genome database)

Reactions in order:
1. UDP-β-L-rhamnose + delphinidin-3-O-β-D-glucoside => delphinidin 3-rutinoside + UDP + H+ (EC 2.4.1.-)
   no enzyme is linked to this step in the database
2. delphinidin 3-rutinoside + 1-O-4-hydroxybenzoyl-β-D-glucose => delphinidin 3-O-rutinoside-7-O-glucoside + 4-hydroxybenzoate (EC 2.4.1.-)
   no enzyme is linked to this step in the database
3. delphinidin 3-O-rutinoside-7-O-glucoside + 1-O-4-hydroxybenzoyl-β-D-glucose => delphinidin 3-O-rutinoside-7-O-(6-O-(p-hydroxybenzoyl)-glucoside) + D-glucopyranose (EC 2.3.1.-)
   enzyme: delphinidin3-rutinoside 7-glucoside acyltransferase, encoded by 28615.T000002, 28635.T000001, 30099.T000078, 30099.T000097, 30099.T000098, 30099.T000101, 30099.T000102, 30099.T000103, 29661.T000042, 37113.T00001, 40757.T000001
4. delphinidin 3-O-rutinoside-7-O-(6-O-(p-hydroxybenzoyl)-glucoside) + 1-O-4-hydroxybenzoyl-β-D-glucose => delphinidin 3-O-rutinoside-7-O-(6-O-(4-O-(glucosyl)-oxybenzoyl)-glucoside) + 4-hydroxybenzoate + H+ (EC 2.4.1.-)
   no enzyme is linked to this step in the database
5. delphinidin 3-O-rutinoside-7-O-(6-O-(4-O-(glucosyl)-oxybenzoyl)-glucoside) + 1-O-4-hydroxybenzoyl-β-D-glucose => violdelphin + D-glucopyranose (EC 2.3.1.-)
   enzyme: delphinidin 3-O-rutinoside-7-O-(6-O-(4-O-(glucosyl)-oxybenzoyl)-glucoside acyltransferase, encoded by 28615.T000002, 28635.T000001, 30099.T000078, 30099.T000097, 30099.T000098, 30099.T000101, 30099.T000102, 30099.T000103, 29661.T000042, 37113.T00001, 40757.T000001

Genes (11): 28615.T000002, 28635.T000001, 30099.T000078, 30099.T000097, 30099.T000098, 30099.T000101, 30099.T000102, 30099.T000103, 29661.T000042, 37113.T00001, 40757.T000001

This is the pathway violdelphin biosynthesis

Identifier: PWY-7458
Pathway class: Anthocyanin Biosynthesis
Linked pathways: delphinidin-3-O-β-D-glucoside -> anthocyanin biosynthesis (delphinidin 3-O-glucoside)
Expected taxonomic range: Magnoliopsida
Expected taxonomic range: Magnoliopsida
References: PMID 19554240, 7763601, 17174991, 12353624, 20971893, 22673029, 24179131

Summary (from the reference record of this pathway):
The occurrence of 7-polyacylated anthocyanins as the main pigments inducing blue color(s) in flowers has been reported from various plant families [PMID 19554240]. Many of them are delphinidin derivatives which have been found in the Campanulaceae family, for instance violdelphin (this pathway) [PMID 7763601], campanin [PMID 7763601] and platyconin but also in the Asteracea family where cinerarin dominates and the Goodeniaceae family with Leschenaultia blue anthocyanin 1 as the principal blue flower pigment [PMID 17174991]. The formation and color depth of the blue hues depend on the developmental stage of the sepals during anthesis [PMID 12353624] or the genetic constitution of the plants which in turn reflects the activation and specificities of the involved enzymes. The formation of delphinidin 3-O-rutinoside from delphinidin-3-O-β-D-glucoside is considered the first committed step in the violdelphin biosynthesis followed by the crucial step of the 7-O-glucosylation of the delphinidin 3-rutinoside to yield delphinidin 3-O-rutinoside-7-O-glucoside [PMID 20971893, 22673029]. The anthocyanin 3,7-diglucosides are also the initial point for the biosynthesis of pigments other than delphinidin derivatives (see cyanidin 3,7-diglucoside polyacylation biosynthesis). The noteworthiness of this pathway is the utilization of one acyl-glucose donor, i.e. 1-O-4-hydroxybenzoyl-β-D-glucose by both glucosyltransferases and acetyltransferases which further furnish the delphinidin 7-O-side chain. The donor provides both glucosyl- and p-hydroxybenzoyl groups and in doing so serves as a zwitter donor in the violdelphin biosynthesis [PMID 24179131]. The two acylation steps in the pathway, i.e. the conversion of delphinidin 3-O-rutinoside-7-O-glucoside to delphinidin 3-O-rutinoside-7-O-(6-O-(p-hydroxybenzoyl)-glucoside) and delphinidin 3-O-rutinoside-7-O-(6-O-(4-O-(glucosyl)-oxybenzoyl)-glucoside) to violdelphin have been demonstrated in crude extracts from sepals of Delphinium grandiflorum. Although the cDNA (SCPL2) for the acyl-glucose dependent anthocyanin glucoside(s) acyltransferase was obtained the expression in an recombinant organism failed but its molecular function could be confirmed in vivo in white Delphinium varieties where the gene was absent [PMID 24179131]. Two cDNA's encoding for the acyl-glucose dependent anthocyanin 7-O-(6-O-(p-hydroxybenzoyl)-glucoside) glucosyltransferase catalyzing the conversion of delphinidin 3-O-rutinoside-7-O-(6-O-(p-hydroxybenzoyl)-glucoside) to delphinidin 3-O-rutinoside-7-O-(6-O-(4-O-(glucosyl)-oxybenzoyl)-glucoside) were also isolated, expressed in E. coli and biochemically identified. Both, glucosyltransferase and acyltransferase were localized to the vacuole which coincides with the localization of violdelphin [PMID 24179131] and the occurrence of other enzymes of the pathway [PMID 20971893, 22673029].
